Organism: Rhodococcus koreensis. Proteins placed by automatic annotation (unreviewed entries).

Sub-pathway: carbamoyl phosphate from L-arginine
Step 1 of 2: arginine deiminase (EC 3.5.3.6). Genes: arcA (SAMN04490239_3238, A0A1H4QKA8)
  L-arginine + H2O = L-citrulline + NH4(+) [RHEA:19597]

Pathway: L-arginine degradation via ADI pathway (amino-acid degradation) in Rhodococcus koreensis.
